Organism: Anthoceros agrestis
Source: MapMan bin assignment (PLAZA 5.0)

Component KNOLLE (1):
AagrBONN_evm.TU.Sc2ySwM_362.2422

Component SYP71 (1):
AagrBONN_evm.TU.Sc2ySwM_362.2842

Component VAMP721/VAMP722 (2):
AagrBONN_evm.TU.Sc2ySwM_228.4982, AagrBONN_evm.TU.Sc2ySwM_362.1588

MapMan bin: Cell cycle organisation > cytokinesis > cell-plate formation > SNARE cell-plate vesicle fusion complex
Identifier: 13.4.2.3
Parent bin: Cell cycle organisation > cytokinesis > cell-plate formation
Child terms with annotated genes: Cell cycle organisation > cytokinesis > cell-plate formation > SNARE cell-plate vesicle fusion complex > Qa-SNARE component KNOLLE (1); Cell cycle organisation > cytokinesis > cell-plate formation > SNARE cell-plate vesicle fusion complex > Qc-SNARE component SYP71 (1); Cell cycle organisation > cytokinesis > cell-plate formation > SNARE cell-plate vesicle fusion complex > R-SNARE component VAMP721/VAMP722 (2)
